One subsystem of AGORA2 Dolosigranulum pigrum ATCC 51524, a genome-scale metabolic model of Dolosigranulum pigrum ATCC 51524, version 2.01: 5 reactions and 4 genes.

- 4 Fe2+ + 4 proton + O2 → 4 Fe3+ + 2 Water in the cytosol. Ferroxidase (EC 1.16.3.1), encoded by HMPREF9703_RS04085.
- ATP + GTP → AMP + Guanosine 3-diphosphate 5-triphosphate + proton in the cytosol. GTP diphosphokinase (EC 2.7.6.5), encoded by HMPREF9703_RS07165.
- Water + NMN → hydrogenphosphate + N-Ribosylnicotinamide in the cytosol. 5-Nucleotidase (dTMP) (EC 3.1.3.35, 3.1.3.5, 3.1.3.89), encoded by HMPREF9703_RS01850.
- ATP + Riboflavin → ADP + FMN + proton in the cytosol. Riboflavin Kinase (EC 2.7.1.26), encoded by HMPREF9703_RS05880 and HMPREF9703_RS05880.
- ATP + FMN + proton → Flavin adenine dinucleotide oxidized + Diphosphate in the cytosol. FMN Adenylyltransferase (EC 2.7.7.2), encoded by HMPREF9703_RS05880 and HMPREF9703_RS05880.

Genes: HMPREF9703_RS04085, HMPREF9703_RS05880, HMPREF9703_RS07165, HMPREF9703_RS01850

Subsystem: Vitamin B2 metabolism